Phosphatidylethanolamine biosynthesis in Halpernia humi

Class: Phospholipid metabolism. Proteins placed by automatic annotation (unreviewed entries).

Sub-pathway: phosphatidylethanolamine from CDP-diacylglycerol
Step 2 of 2: phosphatidylserine decarboxylase (EC 4.1.1.65). Genes: psd (SAMN05421847_0418, A0A1H5TAS9)
  a 1,2-diacyl-sn-glycero-3-phospho-L-serine + H(+) = a 1,2-diacyl-sn-glycero-3-phosphoethanolamine + CO2 [RHEA:20828]
